# Polyamine metabolism > spermidine biosynthesis

Organism: Solanum lycopersicum
Source: MapMan bin assignment (MapMan store resource 539)

Polyamine metabolism > spermidine biosynthesis > S-adenosyl methionine decarboxylase (5):
LOC101260400 LOC101262142 LOC101265343 SAMDC Solyc01g080380

Polyamine metabolism > spermidine biosynthesis > spermidine synthase (1):
- LOC101263807 (spermidine synthase 1)

Polyamine metabolism > spermidine biosynthesis > spermine synthase (1):
SPM1

Polyamine metabolism > spermidine biosynthesis > thermospermine synthase (3):
- LOC101255533 (thermospermine synthase ACAULIS5-like)
- LOC101247938 (thermospermine synthase ACAULIS5-like)
- spe4 (spe4 protein)

Identifier: 8.2
Parent bin: Polyamine metabolism
Child terms with annotated genes: Polyamine metabolism > spermidine biosynthesis > S-adenosyl methionine decarboxylase (5); Polyamine metabolism > spermidine biosynthesis > spermidine synthase (1); Polyamine metabolism > spermidine biosynthesis > spermine synthase (1); Polyamine metabolism > spermidine biosynthesis > thermospermine synthase (3)
